# Protein homeostasis > ubiquitin-proteasome system > ubiquitin-fold protein deconjugation > ubiquitin deconjugation > UBP deubiquitinase activities > deubiquitinase (UBP12-13)

Organism: Chenopodium quinoa
Source: MapMan bin assignment (PLAZA 5.0)

Genes assigned to this bin (4):
- LOC110688200 (ubiquitin carboxyl-terminal hydrolase 12)
- LOC110739843 (ubiquitin carboxyl-terminal hydrolase 13-like)
- LOC110688842 (ubiquitin carboxyl-terminal hydrolase 13-like)
- AUR62020196

Identifier: 19.2.3.1.1.5
Parent bin: Protein homeostasis > ubiquitin-proteasome system > ubiquitin-fold protein deconjugation > ubiquitin deconjugation > UBP deubiquitinase activities
